Zpz_sc01317.1.g00150.1.am.mk targets (part 3 of 18)
Zoysia pacifica, PlantRegMap

Genes with the motif in their promoter, continued:
Zpz_sc00001.1.g01570.1.am.mk, Zpz_sc01430.1.g00030.1.am.mk, Zpz_sc03118.1.g00060.1.sm.mk, Zpz_sc00452.1.g00170.1.sm.mkhc, Zpz_sc08758.1.g00010.1.am.mk, Zpz_sc05139.1.g00010.1.am.mk, Zpz_sc03118.1.g00090.1.sm.mk, Zpz_sc00794.1.g00170.1.sm.mkhc, Zpz_sc02826.1.g00060.1.sm.mk, Zpz_sc01292.1.g00200.1.sm.mk, Zpz_sc03510.1.g00030.1.am.mk, Zpz_sc01746.1.g00050.1.am.mk, Zpz_sc02497.1.g00040.1.am.mk, Zpz_sc00246.1.g00410.1.sm.mk, Zpz_sc01076.1.g00090.1.sm.mk, Zpz_sc00791.1.g00060.1.am.mk, Zpz_sc00259.1.g00500.1.am.mk, Zpz_sc02745.1.g00060.1.sm.mkhc, Zpz_sc01149.1.g00040.1.sm.mk, Zpz_sc00425.1.g00220.1.am.mk, Zpz_sc01210.1.g00220.1.am.mk, Zpz_sc03628.1.g00020.1.sm.mkhc, Zpz_sc00210.1.g00080.1.am.mk, Zpz_sc00277.1.g00330.1.am.mk, Zpz_sc06392.1.g00010.1.sm.mk,
Zpz_sc01235.1.g00130.1.sm.mk, Zpz_sc00107.1.g00130.1.sm.mkhc, Zpz_sc01874.1.g00050.1.am.mk, Zpz_sc00989.1.g00010.1.am.mk, Zpz_sc00714.1.g00030.1.am.mkhc, Zpz_sc01959.1.g00040.1.am.mk, Zpz_sc01945.1.g00030.1.sm.mk, Zpz_sc00046.1.g00480.1.am.mk, Zpz_sc02804.1.g00110.1.es.mkhc, Zpz_sc00153.1.g00170.1.sm.mk, Zpz_sc00900.1.g00080.1.am.mkhc, Zpz_sc00605.1.g00100.1.am.mkhc, Zpz_sc00004.1.g00290.1.am.mk, Zpz_sc01414.1.g00060.1.sm.mk, Zpz_sc00802.1.g00220.1.am.mk, Zpz_sc02469.1.g00020.1.am.mkhc, Zpz_sc00095.1.g00460.1.sm.mkhc, Zpz_sc02131.1.g00050.1.am.mk, Zpz_sc01940.1.g00030.1.sm.mkhc, Zpz_sc01346.1.g00080.1.sm.mkhc, Zpz_sc00251.1.g00200.1.sm.mkhc, Zpz_sc04996.1.g00010.1.am.mk, Zpz_sc03075.1.g00040.1.sm.mk, Zpz_sc00818.1.g00170.1.sm.mkhc, Zpz_sc00719.1.g00190.1.sm.mk,
Zpz_sc00099.1.g00300.1.am.mk, Zpz_sc00331.1.g00030.1.am.mk, Zpz_sc00558.1.g00130.1.am.mk, Zpz_sc00244.1.g00160.1.sm.mkhc, Zpz_sc01260.1.g00140.1.sm.mkhc, Zpz_sc00086.1.g00340.1.am.mk, Zpz_sc00559.1.g00090.1.am.mk, Zpz_sc00024.1.g00510.1.am.mk, Zpz_sc00167.1.g00140.1.sm.mkhc, Zpz_sc03957.1.g00020.1.am.mk, Zpz_sc00847.1.g00040.1.am.mkhc, Zpz_sc03258.1.g00080.1.sm.mk, Zpz_sc00787.1.g00110.1.sm.mk, Zpz_sc01598.1.g00010.1.am.mk, Zpz_sc00315.1.g00330.1.sm.mkhc, Zpz_sc00171.1.g00150.1.sm.mkhc, Zpz_sc03109.1.g00040.1.am.mk, Zpz_sc00375.1.g00050.1.sm.mkhc, Zpz_sc01176.1.g00030.1.am.mk, Zpz_sc00227.1.g00420.1.sm.mk, Zpz_sc02410.1.g00080.1.sm.mkhc, Zpz_sc00569.1.g00060.1.am.mk, Zpz_sc02084.1.g00010.1.am.mk, Zpz_sc01248.1.g00250.1.sm.mk, Zpz_sc01880.1.g00020.1.sm.mkhc,
Zpz_sc02083.1.g00040.1.sm.mk, Zpz_sc00001.1.g02000.1.am.mk, Zpz_sc01286.1.g00070.1.am.mk, Zpz_sc01433.1.g00040.1.sm.mkhc, Zpz_sc02547.1.g00100.1.sm.mkhc, Zpz_sc00412.1.g00420.1.sm.mkhc, Zpz_sc02181.1.g00080.1.am.mk, Zpz_sc00714.1.g00210.1.sm.mk, Zpz_sc02153.1.g00130.1.sm.mkhc, Zpz_sc01194.1.g00010.1.sm.mkhc, Zpz_sc01733.1.g00110.1.sm.mk, Zpz_sc00080.1.g00180.1.sm.mk, Zpz_sc00459.1.g00060.1.sm.mkhc, Zpz_sc00998.1.g00080.1.am.mk, Zpz_sc08926.1.g00010.1.sm.mk, Zpz_sc00007.1.g00920.1.am.mkhc, Zpz_sc00073.1.g00180.1.am.mk, Zpz_sc02564.1.g00050.1.am.mk, Zpz_sc01149.1.g00090.1.am.mk, Zpz_sc00012.1.g00120.1.am.mk, Zpz_sc03826.1.g00030.1.sm.mk, Zpz_sc02515.1.g00070.1.am.mkhc, Zpz_sc02572.1.g00010.1.sm.mkhc, Zpz_sc00986.1.g00300.1.sm.mk, Zpz_sc03130.1.g00100.1.sm.mkhc,
Zpz_sc00535.1.g00350.1.sm.mk, Zpz_sc00034.1.g00120.1.am.mkhc, Zpz_sc00140.1.g00190.1.sm.mk, Zpz_sc00548.1.g00030.1.sm.mkhc, Zpz_sc01914.1.g00110.1.am.mk, Zpz_sc00007.1.g01300.1.am.mk, Zpz_sc00048.1.g00740.1.sm.mkhc, Zpz_sc04764.1.g00010.1.am.mk, Zpz_sc00167.1.g00260.1.am.mk, Zpz_sc00308.1.g00180.1.sm.mk, Zpz_sc00926.1.g00100.1.sm.mkhc, Zpz_sc00890.1.g00050.1.am.mk, Zpz_sc01011.1.g00050.1.am.mk, Zpz_sc00620.1.g00140.1.sm.mk, Zpz_sc01884.1.g00090.1.sm.mkhc, Zpz_sc01642.1.g00060.1.am.mk, Zpz_sc00465.1.g00200.1.sm.mk, Zpz_sc03819.1.g00030.1.sm.mk, Zpz_sc00052.1.g00210.1.sm.mkhc, Zpz_sc03534.1.g00060.1.sm.mk, Zpz_sc00020.1.g00480.1.am.mk, Zpz_sc01262.1.g00030.1.am.mkhc, Zpz_sc00288.1.g00020.1.sm.mk, Zpz_sc03448.1.g00090.1.sm.mk, Zpz_sc00007.1.g01430.1.sm.mk,
Zpz_sc00148.1.g00340.1.am.mkhc, Zpz_sc00004.1.g01410.1.sm.mkhc, Zpz_sc01270.1.g00050.1.sm.mk, Zpz_sc01742.1.g00170.1.sm.mk, Zpz_sc00003.1.g01180.1.am.mk, Zpz_sc06957.1.g00010.1.am.mk, Zpz_sc00121.1.g00330.1.am.mk, Zpz_sc00097.1.g00320.1.am.mk, Zpz_sc06144.1.g00010.1.sm.mk, Zpz_sc01256.1.g00090.1.sm.mkhc, Zpz_sc00497.1.g00260.1.am.mk, Zpz_sc03593.1.g00050.1.sm.mk, Zpz_sc00298.1.g00160.1.sm.mkhc, Zpz_sc01160.1.g00130.1.sm.mk, Zpz_sc01071.1.g00120.1.sm.mkhc, Zpz_sc00722.1.g00130.1.sm.mkhc, Zpz_sc01445.1.g00190.1.am.mk, Zpz_sc00763.1.g00160.1.sm.mk, Zpz_sc02201.1.g00050.1.sm.mk, Zpz_sc01444.1.g00040.1.sm.mk, Zpz_sc00840.1.g00070.1.am.mk, Zpz_sc04111.1.g00010.1.am.mkhc, Zpz_sc09407.1.g00010.1.am.mk, Zpz_sc02850.1.g00030.1.sm.mkhc, Zpz_sc03210.1.g00050.1.am.mk,
Zpz_sc01740.1.g00080.1.am.mk, Zpz_sc01531.1.g00140.1.sm.mkhc, Zpz_sc00298.1.g00010.1.sm.mk, Zpz_sc01385.1.g00020.1.am.mkhc, Zpz_sc00964.1.g00280.1.sm.mkhc, Zpz_sc00050.1.g00860.1.am.mk, Zpz_sc02465.1.g00010.1.am.mk, Zpz_sc06152.1.g00020.1.sm.mk, Zpz_sc00435.1.g00310.1.am.mkhc, Zpz_sc01432.1.g00060.1.am.mk, Zpz_sc02688.1.g00060.1.am.mk, Zpz_sc00255.1.g00240.1.am.mk, Zpz_sc01126.1.g00310.1.am.mk, Zpz_sc00433.1.g00130.1.sm.mkhc, Zpz_sc03505.1.g00100.1.am.mk, Zpz_sc00502.1.g00010.1.am.mk, Zpz_sc01509.1.g00060.1.sm.mk, Zpz_sc00495.1.g00400.1.sm.mkhc, Zpz_sc00013.1.g00890.1.am.mk, Zpz_sc01671.1.g00160.1.sm.mk, Zpz_sc00208.1.g00140.1.sm.mk, Zpz_sc03407.1.g00040.1.am.mk, Zpz_sc00013.1.g00270.1.am.mkhc, Zpz_sc01089.1.g00090.1.am.mkhc, Zpz_sc00086.1.g00700.1.sm.mkhc,
Zpz_sc04216.1.g00020.1.am.mk, Zpz_sc00504.1.g00040.1.am.mk, Zpz_sc00839.1.g00030.1.sm.mkhc, Zpz_sc00008.1.g00180.1.am.mkhc, Zpz_sc00938.1.g00190.1.sm.mk, Zpz_sc03261.1.g00020.1.am.mk, Zpz_sc01713.1.g00030.1.am.mk, Zpz_sc00694.1.g00070.1.sm.mkhc, Zpz_sc00416.1.g00210.1.sm.mk, Zpz_sc00003.1.g01570.1.sm.mk, Zpz_sc00081.1.g00140.1.am.mk, Zpz_sc01098.1.g00170.1.sm.mk, Zpz_sc05023.1.g00030.1.sm.mkhc, Zpz_sc03845.1.g00020.1.am.mk, Zpz_sc01373.1.g00030.1.sm.mk, Zpz_sc00259.1.g00120.1.sm.mkhc, Zpz_sc00683.1.g00070.1.am.mk, Zpz_sc01185.1.g00160.1.am.mk, Zpz_sc00550.1.g00080.1.am.mk, Zpz_sc01240.1.g00110.1.sm.mk, Zpz_sc00576.1.g00220.1.sm.mkhc, Zpz_sc00083.1.g00050.1.sm.mkhc, Zpz_sc02525.1.g00060.1.sm.mkhc, Zpz_sc02613.1.g00010.1.sm.mk, Zpz_sc01694.1.g00050.1.sm.mkhc,
Zpz_sc01180.1.g00050.1.am.mk, Zpz_sc00244.1.g00260.1.am.mk, Zpz_sc04395.1.g00010.1.sm.mk, Zpz_sc00195.1.g00250.1.es.mkhc, Zpz_sc00037.1.g00170.1.am.mk, Zpz_sc04024.1.g00030.1.sm.mkhc, Zpz_sc00484.1.g00070.1.sm.mk, Zpz_sc00282.1.g00300.1.sm.mkhc, Zpz_sc00121.1.g00340.1.sm.mk, Zpz_sc01543.1.g00040.1.am.mk, Zpz_sc00318.1.g00260.1.am.mk, Zpz_sc00831.1.g00170.1.sm.mk, Zpz_sc05958.1.g00010.1.sm.mkhc, Zpz_sc07991.1.g00020.1.am.mk, Zpz_sc03018.1.g00030.1.am.mk, Zpz_sc01901.1.g00040.1.sm.mkhc, Zpz_sc02978.1.g00080.1.am.mkhc, Zpz_sc01352.1.g00070.1.sm.mk, Zpz_sc00923.1.g00160.1.am.mk, Zpz_sc00734.1.g00060.1.sm.mk, Zpz_sc00060.1.g00040.1.sm.mkhc, Zpz_sc00004.1.g01350.1.am.mk, Zpz_sc00581.1.g00190.1.am.mk, Zpz_sc02679.1.g00090.1.am.mk, Zpz_sc00149.1.g00100.1.sm.mk,
Zpz_sc00031.1.g00360.1.sm.mk, Zpz_sc04898.1.g00010.1.sm.mk, Zpz_sc00365.1.g00110.1.sm.mk, Zpz_sc00544.1.g00180.1.am.mk, Zpz_sc03839.1.g00040.1.sm.mkhc, Zpz_sc00001.1.g00360.1.am.mk, Zpz_sc00216.1.g00150.1.am.mk, Zpz_sc00363.1.g00420.1.sm.mkhc, Zpz_sc03089.1.g00030.1.am.mk, Zpz_sc02625.1.g00050.1.sm.mkhc, Zpz_sc03253.1.g00040.1.sm.mk, Zpz_sc00366.1.g00090.1.am.mk, Zpz_sc00363.1.g00370.1.sm.mk, Zpz_sc00082.1.g00080.1.am.mk, Zpz_sc00841.1.g00160.1.sm.mkhc, Zpz_sc01495.1.g00050.1.am.mk, Zpz_sc00045.1.g00040.1.sm.mkhc, Zpz_sc00966.1.g00100.1.sm.mk, Zpz_sc00002.1.g00830.1.sm.mkhc, Zpz_sc00620.1.g00060.1.am.mk, Zpz_sc02498.1.g00140.1.am.mk, Zpz_sc01734.1.g00070.1.sm.mkhc, Zpz_sc00060.1.g00540.1.sm.mk, Zpz_sc01147.1.g00110.1.am.mk, Zpz_sc00778.1.g00110.1.sm.mk,
Zpz_sc02840.1.g00030.1.am.mk, Zpz_sc00241.1.g00340.1.am.mk, Zpz_sc02174.1.g00120.1.sm.mk, Zpz_sc01277.1.g00140.1.am.mk, Zpz_sc03021.1.g00050.1.sm.mk, Zpz_sc00208.1.g00170.1.am.mk, Zpz_sc03070.1.g00030.1.am.mk, Zpz_sc01739.1.g00040.1.sm.mkhc, Zpz_sc01785.1.g00120.1.sm.mkhc, Zpz_sc01894.1.g00100.1.sm.mkhc, Zpz_sc00521.1.g00130.1.sm.mk, Zpz_sc00261.1.g00070.1.am.mk, Zpz_sc03676.1.g00060.1.sm.mk, Zpz_sc06398.1.g00010.1.am.mk, Zpz_sc00717.1.g00210.1.sm.mk, Zpz_sc00505.1.g00110.1.am.mk, Zpz_sc00127.1.g00300.1.sm.mk, Zpz_sc09953.1.g00010.1.am.mk, Zpz_sc00232.1.g00360.1.sm.mkhc, Zpz_sc00103.1.g00450.1.sm.mkhc, Zpz_sc00403.1.g00450.1.sm.mk, Zpz_sc00885.1.g00060.1.am.mk, Zpz_sc00547.1.g00070.1.sm.mkhc, Zpz_sc04619.1.g00010.1.am.mk, Zpz_sc00142.1.g00350.1.am.mk,
Zpz_sc01528.1.g00070.1.am.mk, Zpz_sc00529.1.g00190.1.sm.mkhc, Zpz_sc02465.1.g00150.1.sm.mk, Zpz_sc02156.1.g00080.1.am.mk, Zpz_sc00314.1.g00120.1.am.mk, Zpz_sc03857.1.g00050.1.am.mk, Zpz_sc03730.1.g00040.1.sm.mkhc, Zpz_sc00032.1.g00630.1.am.mkhc, Zpz_sc00160.1.g00020.1.am.mkhc, Zpz_sc06437.1.g00010.1.sm.mk, Zpz_sc03059.1.g00060.1.am.mk, Zpz_sc00017.1.g01460.1.am.mk, Zpz_sc02975.1.g00020.1.sm.mkhc, Zpz_sc01337.1.g00090.1.sm.mk, Zpz_sc01187.1.g00080.1.sm.mk, Zpz_sc02009.1.g00160.1.am.mkhc, Zpz_sc00478.1.g00010.1.am.mkhc, Zpz_sc01024.1.g00060.1.sm.mkhc, Zpz_sc00027.1.g00730.1.sm.mkhc, Zpz_sc00816.1.g00330.1.am.mk, Zpz_sc01850.1.g00030.1.sm.mk, Zpz_sc05340.1.g00020.1.sm.mkhc, Zpz_sc00453.1.g00260.1.am.mkhc, Zpz_sc00084.1.g00510.1.sm.mkhc, Zpz_sc03548.1.g00020.1.sm.mkhc,
Zpz_sc01122.1.g00090.1.am.mk, Zpz_sc01740.1.g00130.1.sm.mk, Zpz_sc01170.1.g00090.1.am.mk, Zpz_sc00900.1.g00050.1.sm.mkhc, Zpz_sc02265.1.g00050.1.am.mk, Zpz_sc00109.1.g00420.1.am.mk, Zpz_sc00713.1.g00120.1.sm.mkhc, Zpz_sc00596.1.g00150.1.sm.mkhc, Zpz_sc01627.1.g00170.1.am.mk, Zpz_sc00493.1.g00140.1.sm.mkhc, Zpz_sc00121.1.g00280.1.am.mk, Zpz_sc01119.1.g00040.1.sm.mkhc, Zpz_sc00385.1.g00400.1.am.mkhc, Zpz_sc01214.1.g00010.1.am.mk, Zpz_sc01713.1.g00120.1.sm.mkhc, Zpz_sc00393.1.g00170.1.sm.mkhc, Zpz_sc00241.1.g00130.1.am.mk, Zpz_sc02741.1.g00060.1.sm.mkhc, Zpz_sc05022.1.g00030.1.am.mk, Zpz_sc00926.1.g00090.1.am.mk, Zpz_sc00292.1.g00250.1.am.mk, Zpz_sc01871.1.g00120.1.sm.mkhc, Zpz_sc00173.1.g00130.1.sm.mk, Zpz_sc00246.1.g00260.1.am.mk, Zpz_sc00128.1.g00100.1.sm.mkhc,
Zpz_sc01484.1.g00130.1.sm.mk, Zpz_sc00449.1.g00010.1.am.mk, Zpz_sc03478.1.g00020.1.am.mk, Zpz_sc01084.1.g00100.1.sm.mkhc, Zpz_sc00121.1.g00220.1.sm.mkhc, Zpz_sc00312.1.g00270.1.sm.mkhc, Zpz_sc02213.1.g00030.1.am.mk, Zpz_sc04439.1.g00020.1.sm.mk, Zpz_sc00495.1.g00490.1.sm.mkhc, Zpz_sc00141.1.g00340.1.sm.mk, Zpz_sc00235.1.g00510.1.sm.mkhc, Zpz_sc00911.1.g00080.1.am.mkhc, Zpz_sc01126.1.g00150.1.am.mk, Zpz_sc00063.1.g00320.1.sm.mkhc, Zpz_sc01032.1.g00110.1.sm.mkhc, Zpz_sc00143.1.g00250.1.sm.mkhc, Zpz_sc00001.1.g01830.1.sm.mkhc, Zpz_sc01827.1.g00110.1.am.mk, Zpz_sc00238.1.g00140.1.sm.mkhc, Zpz_sc02066.1.g00060.1.sm.mk, Zpz_sc02764.1.g00050.1.sm.mkhc, Zpz_sc02473.1.g00010.1.sm.mkhc, Zpz_sc00306.1.g00230.1.am.mkhc, Zpz_sc00412.1.g00330.1.am.mkhc, Zpz_sc00988.1.g00090.1.sm.mkhc,
Zpz_sc00709.1.g00240.1.sm.mkhc, Zpz_sc00815.1.g00030.1.am.mk, Zpz_sc01653.1.g00180.1.sm.mk, Zpz_sc00027.1.g00420.1.am.mk, Zpz_sc00015.1.g01000.1.am.mk, Zpz_sc00001.1.g00220.1.sm.mk, Zpz_sc00532.1.g00170.1.am.mk, Zpz_sc00240.1.g00420.1.am.mk, Zpz_sc00497.1.g00140.1.sm.mkhc, Zpz_sc03328.1.g00070.1.am.mk, Zpz_sc02153.1.g00030.1.am.mk, Zpz_sc00113.1.g00510.1.sm.mkhc, Zpz_sc03028.1.g00020.1.sm.mkhc, Zpz_sc00446.1.g00120.1.am.mk, Zpz_sc00584.1.g00130.1.sm.mkhc, Zpz_sc01539.1.g00040.1.sm.mkhc, Zpz_sc00014.1.g00680.1.am.mk, Zpz_sc00485.1.g00190.1.sm.mkhc, Zpz_sc00535.1.g00250.1.sm.mk, Zpz_sc01418.1.g00040.1.sm.mkhc, Zpz_sc00846.1.g00020.1.sm.mk, Zpz_sc01790.1.g00040.1.am.mk, Zpz_sc00522.1.g00400.1.sm.mk, Zpz_sc01322.1.g00080.1.am.mk, Zpz_sc01947.1.g00060.1.sm.mkhc,
Zpz_sc01133.1.g00010.1.am.mkhc, Zpz_sc00079.1.g00610.1.sm.mk, Zpz_sc00148.1.g00550.1.sm.mkhc, Zpz_sc00794.1.g00280.1.sm.mk, Zpz_sc01012.1.g00140.1.am.mk, Zpz_sc00652.1.g00320.1.am.mkhc, Zpz_sc00534.1.g00170.1.sm.mkhc, Zpz_sc02051.1.g00020.1.am.mkhc, Zpz_sc01023.1.g00030.1.sm.mkhc, Zpz_sc00165.1.g00520.1.am.mk, Zpz_sc00596.1.g00340.1.am.mkhc, Zpz_sc00250.1.g00070.1.am.mk, Zpz_sc00018.1.g00360.1.sm.mkhc, Zpz_sc00050.1.g00420.1.sm.mkhc, Zpz_sc04642.1.g00020.1.sm.mk, Zpz_sc02590.1.g00030.1.sm.mkhc, Zpz_sc01986.1.g00120.1.sm.mkhc, Zpz_sc02013.1.g00010.1.sm.mkhc, Zpz_sc02812.1.g00100.1.am.mk, Zpz_sc02357.1.g00030.1.sm.mk, Zpz_sc00124.1.g00520.1.am.mkhc, Zpz_sc03334.1.g00010.1.sm.mkhc, Zpz_sc02250.1.g00010.1.sm.mkhc, Zpz_sc00695.1.g00280.1.am.mkhc, Zpz_sc01097.1.g00020.1.am.mk,
Zpz_sc04516.1.g00010.1.am.mk, Zpz_sc01120.1.g00040.1.sm.mkhc, Zpz_sc03840.1.g00040.1.sm.mkhc, Zpz_sc04158.1.g00050.1.am.mk, Zpz_sc02173.1.g00120.1.sm.mk, Zpz_sc00020.1.g00800.1.am.mk, Zpz_sc01337.1.g00160.1.sm.mk, Zpz_sc03340.1.g00040.1.am.mk, Zpz_sc03118.1.g00110.1.sm.mkhc, Zpz_sc00391.1.g00240.1.sm.mkhc, Zpz_sc00334.1.g00320.1.sm.mkhc, Zpz_sc01618.1.g00190.1.sm.mkhc, Zpz_sc04679.1.g00040.1.am.mk, Zpz_sc02354.1.g00010.1.am.mk, Zpz_sc04284.1.g00010.1.sm.mkhc, Zpz_sc00647.1.g00090.1.am.mk, Zpz_sc02389.1.g00030.1.am.mk, Zpz_sc00890.1.g00040.1.sm.mk, Zpz_sc04102.1.g00020.1.am.mk, Zpz_sc01488.1.g00120.1.sm.mk, Zpz_sc00546.1.g00390.1.sm.mkhc, Zpz_sc00349.1.g00110.1.sm.mkhc, Zpz_sc00412.1.g00300.1.sm.mk, Zpz_sc00134.1.g00650.1.sm.mkhc, Zpz_sc03304.1.g00040.1.am.mk,
Zpz_sc00509.1.g00290.1.sm.mkhc, Zpz_sc00899.1.g00130.1.am.mk, Zpz_sc00174.1.g00440.1.sm.mkhc, Zpz_sc00134.1.g00600.1.sm.mk, Zpz_sc02997.1.g00040.1.sm.mkhc, Zpz_sc04059.1.g00030.1.sm.mk, Zpz_sc00578.1.g00060.1.sm.mkhc, Zpz_sc00175.1.g00520.1.am.mk, Zpz_sc01419.1.g00160.1.sm.mkhc, Zpz_sc02281.1.g00080.1.sm.mk, Zpz_sc00308.1.g00010.1.am.mk, Zpz_sc00302.1.g00290.1.am.mk, Zpz_sc02131.1.g00070.1.am.mkhc, Zpz_sc00890.1.g00140.1.sm.mkhc, Zpz_sc01226.1.g00070.1.sm.mk, Zpz_sc00565.1.g00110.1.am.mk, Zpz_sc00421.1.g00400.1.sm.mkhc, Zpz_sc00243.1.g00170.1.am.mkhc, Zpz_sc00164.1.g00150.1.am.mk, Zpz_sc00209.1.g00450.1.sm.mkhc, Zpz_sc01976.1.g00020.1.am.mkhc, Zpz_sc00526.1.g00030.1.sm.mkhc, Zpz_sc00441.1.g00050.1.am.mkhc, Zpz_sc00013.1.g00920.1.sm.mkhc, Zpz_sc06560.1.g00010.1.am.mk,
Zpz_sc00135.1.g00250.1.am.mk, Zpz_sc01871.1.g00050.1.sm.mkhc, Zpz_sc00175.1.g00270.1.sm.mkhc, Zpz_sc01561.1.g00030.1.sm.mkhc, Zpz_sc01386.1.g00040.1.sm.mk, Zpz_sc07918.1.g00010.1.am.mk, Zpz_sc01485.1.g00140.1.am.mk, Zpz_sc01445.1.g00030.1.am.mk, Zpz_sc00561.1.g00080.1.am.mk, Zpz_sc01422.1.g00120.1.sm.mkhc, Zpz_sc00012.1.g00240.1.sm.mkhc, Zpz_sc00730.1.g00120.1.sm.mkhc, Zpz_sc00329.1.g00150.1.am.mk, Zpz_sc00046.1.g01040.1.sm.mkhc, Zpz_sc00620.1.g00100.1.sm.mk, Zpz_sc00589.1.g00020.1.sm.mkhc, Zpz_sc03170.1.g00040.1.am.mk, Zpz_sc06791.1.g00010.1.sm.mkhc, Zpz_sc01870.1.g00050.1.am.mk, Zpz_sc00682.1.g00140.1.sm.mk, Zpz_sc00041.1.g00080.1.am.mk, Zpz_sc01849.1.g00010.1.am.mk, Zpz_sc00875.1.g00010.1.sm.mk, Zpz_sc00878.1.g00120.1.am.mk, Zpz_sc01543.1.g00080.1.sm.mkhc,
Zpz_sc00117.1.g00090.1.sm.mk, Zpz_sc04299.1.g00040.1.sm.mkhc, Zpz_sc00883.1.g00230.1.sm.mkhc, Zpz_sc00106.1.g00270.1.am.mkhc, Zpz_sc03016.1.g00040.1.am.mk, Zpz_sc01913.1.g00120.1.am.mk, Zpz_sc01417.1.g00180.1.sm.mk, Zpz_sc02395.1.g00030.1.am.mkhc, Zpz_sc01572.1.g00110.1.sm.mk, Zpz_sc05349.1.g00020.1.am.mk, Zpz_sc00529.1.g00010.1.sm.mk, Zpz_sc03294.1.g00040.1.am.mk, Zpz_sc02834.1.g00060.1.sm.mk, Zpz_sc01190.1.g00210.1.am.mk, Zpz_sc00278.1.g00170.1.am.mkhc, Zpz_sc02356.1.g00080.1.sm.mk, Zpz_sc00395.1.g00260.1.am.mk, Zpz_sc02086.1.g00030.1.am.mk, Zpz_sc00518.1.g00180.1.am.mk, Zpz_sc02955.1.g00020.1.am.mk, Zpz_sc01983.1.g00050.1.sm.mk, Zpz_sc00004.1.g00700.1.sm.mkhc, Zpz_sc03015.1.g00010.1.am.mk, Zpz_sc01069.1.g00010.1.sm.mkhc, Zpz_sc00350.1.g00390.1.sm.mk,
Zpz_sc00345.1.g00140.1.sm.mk, Zpz_sc03539.1.g00060.1.am.mkhc, Zpz_sc00734.1.g00120.1.sm.mkhc, Zpz_sc00274.1.g00140.1.sm.mk, Zpz_sc02244.1.g00080.1.sm.mk, Zpz_sc00036.1.g01080.1.am.mkhc, Zpz_sc00071.1.g00150.1.am.mk, Zpz_sc02676.1.g00100.1.sm.mk, Zpz_sc02722.1.g00120.1.sm.mk, Zpz_sc00208.1.g00130.1.sm.mk, Zpz_sc00842.1.g00120.1.am.mk, Zpz_sc02080.1.g00100.1.am.mk, Zpz_sc00246.1.g00340.1.sm.mkhc, Zpz_sc00472.1.g00410.1.sm.mk, Zpz_sc01478.1.g00140.1.sm.mkhc, Zpz_sc00962.1.g00020.1.am.mk, Zpz_sc00100.1.g00150.1.am.mk, Zpz_sc01325.1.g00140.1.am.mk, Zpz_sc00407.1.g00070.1.am.mk, Zpz_sc00088.1.g00670.1.sm.mk, Zpz_sc01128.1.g00030.1.sm.mkhc, Zpz_sc00048.1.g00420.1.sm.mk, Zpz_sc01228.1.g00020.1.am.mk, Zpz_sc01892.1.g00030.1.sm.mk, Zpz_sc00046.1.g00320.1.sm.mk,
Zpz_sc00522.1.g00040.1.sm.mk, Zpz_sc00314.1.g00460.1.sm.mk, Zpz_sc04887.1.g00010.1.am.mk, Zpz_sc00089.1.g00080.1.sm.mkhc, Zpz_sc01694.1.g00090.1.am.mk, Zpz_sc01893.1.g00020.1.am.mk, Zpz_sc02193.1.g00010.1.am.mk, Zpz_sc00313.1.g00380.1.am.mkhc, Zpz_sc00174.1.g00500.1.am.mkhc, Zpz_sc05634.1.g00010.1.am.mkhc, Zpz_sc00112.1.g00080.1.am.mk, Zpz_sc05302.1.g00020.1.am.mk, Zpz_sc00143.1.g00230.1.sm.mk, Zpz_sc02816.1.g00060.1.am.mk, Zpz_sc03839.1.g00030.1.am.mk, Zpz_sc02048.1.g00090.1.am.mk, Zpz_sc00979.1.g00160.1.sm.mk, Zpz_sc00025.1.g00150.1.sm.mkhc, Zpz_sc01297.1.g00090.1.am.mk, Zpz_sc00528.1.g00020.1.am.mk, Zpz_sc03126.1.g00050.1.am.mk, Zpz_sc01630.1.g00160.1.sm.mkhc, Zpz_sc01057.1.g00160.1.sm.mk, Zpz_sc02452.1.g00110.1.am.mk, Zpz_sc03245.1.g00040.1.sm.mkhc,
Zpz_sc01964.1.g00050.1.am.mk, Zpz_sc00814.1.g00100.1.sm.mkhc, Zpz_sc00418.1.g00220.1.sm.mkhc, Zpz_sc00365.1.g00090.1.am.mk, Zpz_sc02246.1.g00010.1.sm.mk, Zpz_sc00096.1.g00160.1.am.mk, Zpz_sc00339.1.g00080.1.am.mk, Zpz_sc03998.1.g00050.1.am.mk, Zpz_sc00680.1.g00140.1.am.mk, Zpz_sc04851.1.g00030.1.am.mk, Zpz_sc00002.1.g00230.1.sm.mkhc, Zpz_sc00254.1.g00150.1.sm.mk, Zpz_sc02003.1.g00110.1.sm.mk, Zpz_sc05060.1.g00030.1.sm.mkhc, Zpz_sc01186.1.g00040.1.sm.mk, Zpz_sc00889.1.g00090.1.sm.mkhc, Zpz_sc02681.1.g00100.1.am.mk, Zpz_sc02279.1.g00090.1.am.mk, Zpz_sc02554.1.g00020.1.am.mk, Zpz_sc02842.1.g00020.1.am.mkhc, Zpz_sc02142.1.g00010.1.sm.mk, Zpz_sc00105.1.g00050.1.am.mk, Zpz_sc01340.1.g00010.1.am.mk, Zpz_sc00036.1.g00630.1.sm.mk, Zpz_sc00633.1.g00020.1.sm.mk,
Zpz_sc03010.1.g00050.1.am.mkhc, Zpz_sc01484.1.g00040.1.sm.mkhc, Zpz_sc00700.1.g00200.1.sm.mkhc, Zpz_sc00283.1.g00190.1.am.mk, Zpz_sc00768.1.g00160.1.sm.mk, Zpz_sc01032.1.g00100.1.sm.mk, Zpz_sc00197.1.g00200.1.sm.mk, Zpz_sc00161.1.g00030.1.sm.mkhc, Zpz_sc00465.1.g00240.1.sm.mkhc, Zpz_sc00001.1.g02600.1.sm.mk, Zpz_sc02812.1.g00090.1.am.mk, Zpz_sc00637.1.g00110.1.sm.mk, Zpz_sc01528.1.g00040.1.sm.mkhc, Zpz_sc01443.1.g00100.1.am.mk, Zpz_sc00145.1.g00520.1.am.mk, Zpz_sc01587.1.g00050.1.sm.mk, Zpz_sc00405.1.g00230.1.am.mk, Zpz_sc00032.1.g00770.1.am.mk, Zpz_sc00706.1.g00220.1.am.mkhc, Zpz_sc00202.1.g00100.1.am.mkhc, Zpz_sc01076.1.g00060.1.sm.mk, Zpz_sc00932.1.g00080.1.sm.mkhc, Zpz_sc01118.1.g00210.1.sm.mkhc, Zpz_sc04208.1.g00030.1.sm.mkhc, Zpz_sc03668.1.g00080.1.am.mk,
Zpz_sc00006.1.g00090.1.sm.mk, Zpz_sc00836.1.g00130.1.sm.mkhc, Zpz_sc00033.1.g00790.1.sm.mk, Zpz_sc00187.1.g00560.1.sm.mk, Zpz_sc02440.1.g00020.1.am.mk, Zpz_sc00432.1.g00010.1.am.mk, Zpz_sc04597.1.g00040.1.am.mk, Zpz_sc00157.1.g00210.1.sm.mkhc, Zpz_sc00372.1.g00340.1.am.mk, Zpz_sc01915.1.g00010.1.sm.mkhc, Zpz_sc00245.1.g00100.1.sm.mk, Zpz_sc04364.1.g00030.1.am.mkhc, Zpz_sc00104.1.g00410.1.sm.mkhc, Zpz_sc01902.1.g00020.1.sm.mkhc, Zpz_sc00481.1.g00330.1.sm.mk, Zpz_sc00962.1.g00110.1.sm.mkhc, Zpz_sc00887.1.g00070.1.am.mk, Zpz_sc01675.1.g00040.1.am.mk, Zpz_sc00622.1.g00140.1.sm.mk, Zpz_sc01269.1.g00050.1.am.mk, Zpz_sc00181.1.g00030.1.sm.mkhc, Zpz_sc00888.1.g00040.1.am.mk, Zpz_sc03320.1.g00020.1.am.mk, Zpz_sc00728.1.g00110.1.sm.mkhc, Zpz_sc00239.1.g00240.1.am.mk,
Zpz_sc00391.1.g00120.1.sm.mkhc, Zpz_sc01409.1.g00010.1.am.mk, Zpz_sc00245.1.g00150.1.am.mk, Zpz_sc03004.1.g00020.1.am.mk, Zpz_sc00004.1.g00810.1.sm.mk, Zpz_sc03463.1.g00040.1.am.mk, Zpz_sc09968.1.g00010.1.am.mk, Zpz_sc03594.1.g00010.1.am.mk, Zpz_sc00243.1.g00530.1.sm.mk, Zpz_sc01112.1.g00150.1.sm.mk, Zpz_sc00414.1.g00170.1.am.mkhc, Zpz_sc00286.1.g00030.1.am.mk, Zpz_sc01207.1.g00170.1.am.mk, Zpz_sc02102.1.g00110.1.am.mk, Zpz_sc00074.1.g00200.1.am.mk, Zpz_sc00364.1.g00040.1.sm.mk, Zpz_sc05588.1.g00020.1.sm.mk, Zpz_sc01431.1.g00190.1.sm.mk, Zpz_sc00001.1.g02770.1.am.mk, Zpz_sc01809.1.g00010.1.sm.mkhc, Zpz_sc00047.1.g00130.1.am.mk, Zpz_sc02117.1.g00170.1.am.mk, Zpz_sc01291.1.g00160.1.am.mkhc, Zpz_sc01554.1.g00070.1.am.mkhc, Zpz_sc01870.1.g00080.1.sm.mkhc,
Zpz_sc00210.1.g00500.1.am.mk, Zpz_sc03469.1.g00040.1.sm.mk, Zpz_sc01281.1.g00060.1.am.mk, Zpz_sc00337.1.g00120.1.sm.mkhc, Zpz_sc00027.1.g00560.1.sm.mk, Zpz_sc02968.1.g00040.1.am.mk, Zpz_sc04302.1.g00010.1.am.mk, Zpz_sc02487.1.g00040.1.am.mk, Zpz_sc00194.1.g00070.1.sm.mk, Zpz_sc00966.1.g00200.1.sm.mk, Zpz_sc04926.1.g00010.1.am.mk, Zpz_sc00011.1.g00270.1.am.mkhc, Zpz_sc00779.1.g00160.1.sm.mk, Zpz_sc00348.1.g00040.1.am.mk, Zpz_sc00422.1.g00330.1.sm.mkhc, Zpz_sc00636.1.g00060.1.am.mk, Zpz_sc00570.1.g00040.1.sm.mk, Zpz_sc03688.1.g00010.1.sm.mk, Zpz_sc01602.1.g00160.1.am.mk, Zpz_sc01764.1.g00030.1.sm.mk, Zpz_sc00069.1.g00700.1.am.mk, Zpz_sc00234.1.g00380.1.am.mk, Zpz_sc04526.1.g00010.1.am.mk, Zpz_sc06056.1.g00020.1.am.mk, Zpz_sc00301.1.g00080.1.am.mkhc,
Zpz_sc00646.1.g00080.1.sm.mk, Zpz_sc00928.1.g00190.1.am.mk, Zpz_sc01118.1.g00120.1.sm.mk, Zpz_sc00166.1.g00020.1.sm.mk, Zpz_sc00134.1.g00660.1.am.mk, Zpz_sc00350.1.g00370.1.sm.mkhc, Zpz_sc00840.1.g00010.1.sm.mk, Zpz_sc02317.1.g00070.1.sm.mkhc, Zpz_sc00704.1.g00090.1.am.mk, Zpz_sc00001.1.g00720.1.am.mkhc, Zpz_sc00016.1.g00240.1.am.mk, Zpz_sc00553.1.g00340.1.am.mk, Zpz_sc02299.1.g00030.1.am.mk, Zpz_sc01068.1.g00070.1.am.mk, Zpz_sc00876.1.g00150.1.am.mkhc, Zpz_sc03052.1.g00050.1.sm.mkhc, Zpz_sc01145.1.g00050.1.am.mk, Zpz_sc04105.1.g00020.1.sm.mkhc, Zpz_sc03386.1.g00060.1.sm.mkhc, Zpz_sc03211.1.g00080.1.sm.mkhc, Zpz_sc00339.1.g00270.1.sm.mkhc, Zpz_sc00533.1.g00320.1.am.mk, Zpz_sc00083.1.g00400.1.am.mk, Zpz_sc00005.1.g00330.1.sm.mk, Zpz_sc00228.1.g00170.1.am.mk,
Zpz_sc00237.1.g00640.1.sm.mk, Zpz_sc01427.1.g00070.1.sm.mkhc, Zpz_sc00298.1.g00240.1.am.mkhc, Zpz_sc04050.1.g00050.1.sm.mkhc, Zpz_sc03253.1.g00050.1.sm.mkhc, Zpz_sc01259.1.g00040.1.am.mk, Zpz_sc01212.1.g00180.1.am.mk, Zpz_sc00015.1.g00940.1.sm.mk, Zpz_sc00770.1.g00060.1.am.mk, Zpz_sc00874.1.g00060.1.am.mk, Zpz_sc00069.1.g00270.1.am.mk, Zpz_sc03688.1.g00040.1.am.mk, Zpz_sc01503.1.g00060.1.am.mk, Zpz_sc00111.1.g00250.1.sm.mkhc, Zpz_sc00436.1.g00100.1.sm.mk, Zpz_sc01783.1.g00080.1.sm.mkhc, Zpz_sc00020.1.g00590.1.am.mk, Zpz_sc01143.1.g00080.1.sm.mk, Zpz_sc00531.1.g00180.1.sm.mk, Zpz_sc00506.1.g00140.1.sm.mkhc, Zpz_sc01700.1.g00110.1.sm.mk, Zpz_sc00588.1.g00260.1.sm.mk, Zpz_sc01140.1.g00080.1.am.mk, Zpz_sc03491.1.g00060.1.sm.mk, Zpz_sc08709.1.g00010.1.am.mk,
Zpz_sc00200.1.g00450.1.sm.mk, Zpz_sc01240.1.g00130.1.sm.mk, Zpz_sc00889.1.g00050.1.am.mk, Zpz_sc02214.1.g00030.1.sm.mk, Zpz_sc00814.1.g00150.1.sm.mkhc, Zpz_sc02474.1.g00020.1.sm.mk, Zpz_sc00132.1.g00140.1.am.mk, Zpz_sc01413.1.g00030.1.sm.mkhc, Zpz_sc00012.1.g00390.1.am.mk, Zpz_sc00954.1.g00110.1.sm.mkhc, Zpz_sc00096.1.g00220.1.sm.mkhc, Zpz_sc01479.1.g00120.1.sm.mkhc, Zpz_sc01720.1.g00140.1.sm.mkhc, Zpz_sc00145.1.g00320.1.sm.mk, Zpz_sc06121.1.g00020.1.am.mk, Zpz_sc01140.1.g00130.1.sm.mkhc, Zpz_sc03206.1.g00070.1.sm.mk, Zpz_sc05997.1.g00020.1.sm.mk, Zpz_sc02146.1.g00030.1.sm.mkhc, Zpz_sc03339.1.g00020.1.sm.mk, Zpz_sc01318.1.g00080.1.sm.mk, Zpz_sc00708.1.g00020.1.sm.mkhc, Zpz_sc00454.1.g00040.1.sm.mkhc, Zpz_sc00310.1.g00320.1.es.mkhc, Zpz_sc00045.1.g00410.1.sm.mk,
Zpz_sc02606.1.g00030.1.am.mkhc, Zpz_sc00058.1.g00110.1.sm.mkhc, Zpz_sc00999.1.g00090.1.sm.mkhc, Zpz_sc01628.1.g00030.1.am.mk, Zpz_sc00588.1.g00360.1.am.mk, Zpz_sc00370.1.g00150.1.am.mk, Zpz_sc01963.1.g00160.1.sm.mkhc, Zpz_sc03066.1.g00010.1.am.mk, Zpz_sc00627.1.g00260.1.sm.mkhc, Zpz_sc03599.1.g00010.1.am.mk, Zpz_sc03702.1.g00010.1.sm.mk, Zpz_sc00244.1.g00020.1.sm.mk, Zpz_sc00341.1.g00090.1.am.mkhc, Zpz_sc02963.1.g00030.1.sm.mk, Zpz_sc00753.1.g00010.1.sm.mk, Zpz_sc06722.1.g00010.1.sm.mkhc, Zpz_sc00291.1.g00240.1.sm.mkhc, Zpz_sc00341.1.g00070.1.sm.mkhc, Zpz_sc00282.1.g00380.1.sm.mk, Zpz_sc00269.1.g00270.1.sm.mkhc, Zpz_sc02117.1.g00030.1.am.mk, Zpz_sc00034.1.g00240.1.sm.mk, Zpz_sc00865.1.g00140.1.sm.mkhc, Zpz_sc00050.1.g00250.1.sm.mkhc, Zpz_sc00286.1.g00020.1.am.mkhc,
Zpz_sc01784.1.g00090.1.sm.mkhc, Zpz_sc00703.1.g00290.1.es.mkhc, Zpz_sc00709.1.g00010.1.sm.mkhc, Zpz_sc02572.1.g00100.1.sm.mkhc, Zpz_sc00027.1.g00810.1.sm.mk, Zpz_sc04301.1.g00010.1.am.mk, Zpz_sc01322.1.g00130.1.sm.mkhc, Zpz_sc01959.1.g00100.1.am.mk, Zpz_sc00089.1.g00150.1.am.mk, Zpz_sc00283.1.g00170.1.sm.mkhc, Zpz_sc01023.1.g00090.1.am.mk, Zpz_sc00020.1.g01180.1.sm.mk, Zpz_sc00082.1.g00240.1.sm.mk, Zpz_sc05484.1.g00010.1.am.mkhc, Zpz_sc01949.1.g00090.1.sm.mk, Zpz_sc03451.1.g00040.1.am.mk, Zpz_sc01952.1.g00070.1.sm.mkhc, Zpz_sc04295.1.g00060.1.am.mkhc, Zpz_sc01634.1.g00050.1.sm.mkhc, Zpz_sc00001.1.g03020.1.am.mkhc, Zpz_sc04081.1.g00040.1.sm.mk, Zpz_sc00013.1.g00540.1.sm.mkhc, Zpz_sc02547.1.g00020.1.sm.mkhc, Zpz_sc02733.1.g00040.1.sm.mk, Zpz_sc01254.1.g00110.1.am.mk,
Zpz_sc00418.1.g00010.1.am.mk, Zpz_sc00898.1.g00070.1.am.mk, Zpz_sc01266.1.g00210.1.sm.mkhc, Zpz_sc00096.1.g00240.1.sm.mk, Zpz_sc00007.1.g01500.1.sm.mkhc, Zpz_sc02623.1.g00030.1.sm.mkhc, Zpz_sc00097.1.g00560.1.sm.mkhc, Zpz_sc00782.1.g00070.1.sm.mk, Zpz_sc00978.1.g00040.1.sm.mkhc, Zpz_sc04223.1.g00050.1.sm.mk, Zpz_sc02582.1.g00020.1.sm.mkhc, Zpz_sc00631.1.g00010.1.sm.mkhc, Zpz_sc02032.1.g00150.1.am.mkhc, Zpz_sc00039.1.g00730.1.am.mk, Zpz_sc00616.1.g00080.1.sm.mkhc, Zpz_sc01317.1.g00130.1.sm.mkhc, Zpz_sc00563.1.g00080.1.am.mkhc, Zpz_sc00164.1.g00170.1.sm.mk, Zpz_sc00197.1.g00150.1.am.mkhc, Zpz_sc03315.1.g00020.1.sm.mkhc, Zpz_sc03448.1.g00070.1.sm.mkhc, Zpz_sc08236.1.g00010.1.am.mk, Zpz_sc07178.1.g00010.1.am.mk, Zpz_sc00576.1.g00170.1.sm.mk, Zpz_sc00675.1.g00140.1.am.mk,
Zpz_sc02854.1.g00030.1.sm.mkhc, Zpz_sc01324.1.g00120.1.am.mk, Zpz_sc00783.1.g00210.1.sm.mkhc, Zpz_sc03884.1.g00040.1.sm.mk, Zpz_sc00111.1.g00230.1.am.mk, Zpz_sc00058.1.g00710.1.am.mk, Zpz_sc04431.1.g00010.1.sm.mkhc, Zpz_sc02431.1.g00030.1.am.mk, Zpz_sc03627.1.g00030.1.am.mkhc, Zpz_sc00299.1.g00020.1.am.mkhc, Zpz_sc04737.1.g00040.1.sm.mk, Zpz_sc04689.1.g00030.1.sm.mk, Zpz_sc03413.1.g00050.1.am.mk, Zpz_sc00924.1.g00090.1.sm.mkhc, Zpz_sc00017.1.g00120.1.sm.mk, Zpz_sc00183.1.g00090.1.sm.mk, Zpz_sc00069.1.g00220.1.sm.mk, Zpz_sc01092.1.g00070.1.sm.mk, Zpz_sc00022.1.g00720.1.sm.mk, Zpz_sc00799.1.g00030.1.sm.mk, Zpz_sc01864.1.g00060.1.am.mk, Zpz_sc00162.1.g00130.1.am.mk, Zpz_sc01109.1.g00150.1.am.mk, Zpz_sc01492.1.g00060.1.am.mk, Zpz_sc00124.1.g00140.1.sm.mkhc
